Organism: Limnohabitans curvus. Proteins placed by automatic annotation (unreviewed entries).

Sub-pathway: D-alanine from L-alanine
Step 1 of 1: alanine racemase (EC 5.1.1.1). Genes: B9Z44_14770 (A0A315EFA1), B9Z44_07600 (A0A315ETW5)
  L-alanine = D-alanine [RHEA:20249]

Pathway: D-alanine biosynthesis (amino-acid biosynthesis) in Limnohabitans curvus.
